Organism: Reichenbachiella BKB1-1, genome GCF_025502585.1 (Bacteroidota); 5 of 12 orthologous groups of one pathway present.

- RlmF, 23S rRNA A1618 N6-methylase RlmF (COG3129; EC 2.1.1.181): N6H18_RS10700 (WP_262308267.1, 306 aa)
- RlmL, 23S rRNA G2445 N2-methylase RlmL (COG0116; EC 2.1.1.173): N6H18_RS09560 (WP_262308047.1, 446 aa)
- RlmN, 23S rRNA A2503 and tRNA A37 adenine C2-methylase RlmN (COG0820; EC 2.1.1.192): N6H18_RS03160 (WP_262310384.1, 348 aa)
- RlhA, 23S rRNA C2501 and tRNA U34 5'-hydroxylation protein RlhA/YrrN/YrrO (COG0826): N6H18_RS16360 (WP_262309358.1, 621 aa), N6H18_RS18230 (WP_262309715.1, 412 aa)
- RluA, 23S rRNA- or tRNA-specific pseudouridine synthase RluA (COG0564; EC 5.4.99.28;EC 5.4.99.29): N6H18_RS01135 (WP_262310010.1, 238 aa), N6H18_RS09195 (WP_262311544.1, 340 aa), N6H18_RS12060 (WP_262308528.1, 291 aa), N6H18_RS13260 (WP_262308756.1, 560 aa), N6H18_RS14060 (WP_262308912.1, 236 aa), N6H18_RS18240 (WP_262309717.1, 237 aa)
Not found in this genome: RlmE (COG0293), RlmH (COG1576), RlmJ (COG2961), RlmK (COG1092), RlmM (COG2933), MrnC (COG1939), YhaM (COG3481)

Pathway or system: 23S rRNA modification.
